Base excision repair - Streptomyces koelreuteriae
KEGG pathway skg03410
Organism: Streptomyces koelreuteriae (Prokaryotes > Bacteria > Actinomycetota > Streptomyces)
The steps and any description are KEGG's general ones. This genome's genes are matched to them by orthology.
Class: Genetic Information Processing > Replication and repair

## Genes
nth (KJK29_16540): endonuclease III [K10773; EC 3.2.2.-, 4.2.99.18]
KJK29_32735: uracil-DNA glycosylase [K03648; EC 3.2.2.27]
KJK29_35020: uracil-DNA glycosylase [K03648; EC 3.2.2.27]
KJK29_15710: A/G-specific adenine glycosylase [K03575; EC 3.2.2.31]
KJK29_30275: DNA-3-methyladenine glycosylase [K03652; EC 3.2.2.21]
KJK29_03270: Fpg/Nei family DNA glycosylase [K10563; EC 3.2.2.23, 4.2.99.18]
mutM (KJK29_09700): bifunctional DNA-formamidopyrimidine glycosylase/DNA-(apurinic or apyrimidinic site) lyase [K10563; EC 3.2.2.23, 4.2.99.18]
KJK29_08910: DNA glycosylase [K05522; EC 3.2.2.-, 4.2.99.18]
KJK29_25175: Fpg/Nei family DNA glycosylase [K05522; EC 3.2.2.-, 4.2.99.18]
KJK29_05620: helix-turn-helix domain-containing protein [K13529; EC 3.2.2.21]
KJK29_06445: helix-turn-helix domain-containing protein [K13529; EC 3.2.2.21]
KJK29_11915: DNA-3-methyladenine glycosylase I [K01246; EC 3.2.2.20]
mug (KJK29_33030): G/U mismatch-specific DNA glycosylase [K03649; EC 3.2.2.28]
KJK29_29075: uracil-DNA glycosylase [K21929; EC 3.2.2.27]
xth (KJK29_05800): exodeoxyribonuclease III [K01142; EC 3.1.11.2]
xth (KJK29_22105): exodeoxyribonuclease III [K01142; EC 3.1.11.2]
KJK29_28345: deoxyribonuclease IV [K01151; EC 3.1.21.2]
polA (KJK29_28980): DNA polymerase I [K02335; EC 2.7.7.7]
ligA (KJK29_10200): NAD-dependent DNA ligase LigA [K01972; EC 6.5.1.2]
